EMBL GEMs Bacillus cellulosilyticus DSM 2522: Glyoxylate Metabolism
Organism: Bacillus cellulosilyticus DSM 2522
3 reactions and 2 genes.
The model file names no subsystems; reactions are grouped by the subsystem or pathway that their identifiers have in BiGG, VMH, KEGG or MetaCyc, so a group may be only a fragment of its pathway.

- ATP + (R)-Glycerate -> 3-Phospho-D-glycerate + ADP + H+ in the cytosol. Glycerate kinase (EC 2.7.1.31), encoded by WP_013487953.1.
- Glyoxylate + H+ + NADH -> Glycolate + NAD+ in the cytosol. Glycolate dehydrogenase (NAD) (EC 1.1.1.79), encoded by WP_013488639.1.
- Glyoxylate + H+ + NADPH -> Glycolate + NADP+ in the cytosol. Glycolate dehydrogenase (NADP) (EC 1.1.1.79), encoded by WP_013488639.1.

Genes: WP_013487953.1, WP_013488639.1